# Polyketide sugar unit biosynthesis - Blautia parvula
KEGG pathway blar00523
Organism: Blautia parvula (Prokaryotes > Bacteria > Clostridia > Blautia)
Projected from a reference pathway through KEGG orthologs, so not all of it need apply to this organism.
Class: Metabolism > Metabolism of terpenoids and polyketides

dTDP-L-Rha biosynthesis, Glc-1P => dTDP-L-Rha (module M00793, complete in this genome)
Step 1: D-Glucose 1-phosphate => dTDP-glucose. dTTP + D-Glucose 1-phosphate <=> Diphosphate + dTDP-glucose (R02328, EC 2.7.7.24). Catalysed by glucose-1-phosphate thymidylyltransferase: LC508_02460, rfbA (LC508_02635), rfbA (LC508_15905).
Step 2: dTDP-glucose => dTDP-4-oxo-6-deoxy-D-glucose. dTDP-glucose <=> dTDP-4-oxo-6-deoxy-D-glucose + H2O (R06513, EC 4.2.1.46). Catalysed by dTDP-glucose 4,6-dehydratase: rfbB (LC508_02405), rfbB (LC508_02620), rfbB (LC508_15885).
Step 3: dTDP-4-oxo-6-deoxy-D-glucose <=> dTDP-4-dehydro-beta-L-rhamnose (R06514, EC 5.1.3.13). Catalysed by dTDP-4-dehydrorhamnose 3,5-epimerase: rfbC (LC508_26800).
Step 4: dTDP-4-dehydro-beta-L-rhamnose => dTDP-L-rhamnose. dTDP-L-rhamnose + NADP+ <=> dTDP-4-dehydro-beta-L-rhamnose + NADPH + H+ (R02777, EC 1.1.1.133). Catalysed by dTDP-4-dehydrorhamnose reductase: rfbD (LC508_02630).

Compounds on the reference map, across all species
D-Glucose 1-phosphate; dTDP-4-dehydro-beta-L-rhamnose; dTDP-glucose; dTDP-6-deoxy-beta-L-talose; dTDP-L-rhamnose; dTDP-4-amino-4,6-dideoxy-D-glucose; dTDP-D-glucuronate; dTDP-3,4-dioxo-2,6-dideoxy-D-glucose; dTDP-D-fucose; dTDP-4-dimethylamino-4,6-dideoxy-5-C-methyl-D-allose; dTDP-4-oxo-5-C-methyl-L-rhamnose; dTDP-4-amino-4,6-dideoxy-5-C-methyl-D-allose; dTDP-4-oxo-6-deoxy-D-glucose; dTDP-3-oxo-6-deoxy-D-glucose; dTDP-3-oxo-4,6-dideoxy-D-glucose; dTDP-3-amino-3,4,6-trideoxy-D-glucose; dTDP-D-desosamine; dTDP-6-deoxy-D-allose; dTDP-3-methyl-4-oxo-2,6-dideoxy-L-allose; dTDP-L-mycarose; Maltol; dTDP-L-megosamine; dTDP-L-olivose; dTDP-L-oleandrose; dTDP-4-oxo-2,6-dideoxy-D-glucose; dTDP-3-amino-3,6-dideoxy-D-glucose; dTDP-4-oxo-6-deoxy-D-allose; dTDP-4-oxo-2,6-dideoxy-L-mannose; dTDP-4-oxo-2,6-dideoxy-D-allose; dTDP-D-mycaminose; dTDP-3-amino-2,3,6-trideoxy-4-keto-D-glucose; dTDP-5-dimethyl-L-lyxose; dTDP-3-oxo-2,6-dideoxy-D-glucose; dTDP-2,6-dideoxy-D-kanosamine; dTDP-D-angolosamine; dTDP-4-oxo-2,3,6-trideoxy-D-glucose; dTDP-4-amino-2,3,4,6-tetradeoxy-D-glucose; dTDP-D-forosamine; dTDP-3-methyl-4-oxo-2,6-dideoxy-D-glucose; dTDP-3-amino-3,6-dideoxy-alpha-D-galactopyranose; dTDP-3-dimethylamino-3,6-dideoxy-alpha-D-galactopyranose; dTDP-3-dehydro-6-deoxy-alpha-D-galactopyranose; dTDP-3-acetamido-3,6-dideoxy-alpha-D-galactopyranose; dTDP-alpha-D-fucofuranose; dTDP-3-O-methyl-4-oxo-2,6-dideoxy-L-mannose; dTDP-3-N,N-dimethylamino-2,3,6-trideoxy-4-keto-D-glucose; dTDP-3-N,N-dimethylamino-4-oxo-2,3,6-trideoxy-L-allose; dTDP-4-hydroxyamino-4,6-dideoxy-alpha-D-glucose; dTDP-4-deoxy-4-thio-alpha-D-digitoxose; dTDP-3-O-methyl-beta-L-rhamnose; dTDP-4-oxo-alpha-D-xylose; dTDP-4-oxo-2-deoxy-alpha-D-pentos-2-ene; dTDP-4-oxo-2-deoxy-beta-L-xylose; dTDP-4-amino-2,4-dideoxy-beta-L-xylose; dTDP-4-methylamino-2,4-dideoxy-beta-L-xylose; dTDP-4-ethylamino-3-O-methyl-2,4-dideoxy-L-threo-pentopyranose; dTDP-3-methyl-4-oxo-alpha-D-ribopyranose; dTDP-madurosamine

Modules complete in this genome
dTDP-L-Rha biosynthesis, Glc-1P => dTDP-L-Rha (M00793)

Related pathways
Novobiocin biosynthesis; Amino sugar and nucleotide sugar metabolism; Streptomycin biosynthesis
